Sphingolipid metabolism in Pantoea conspicua
Subsystem of 472705.4 (emmamglass/ProbioticsAndWomensHealth), a genome-scale metabolic model of Pantoea conspicua. It holds 3 reactions and 9 genes.
The model file names no subsystems; reactions are grouped by the subsystem or pathway that their identifiers have in BiGG, VMH, KEGG or MetaCyc, so a group may be only a fragment of its pathway.
Identifiers like pagc:BEE12_11250 are KEGG genes, often of other species, which seem to stand in for this genome's matching genes.

reaction | equation | compartment | EC | gene rule | PMID
R06099 | LacCer + H2O ⇌ alpha-D-Galactose + Glucocerebroside | cytosol | 3.2.1.23 | pagc:BEE12_11250 or lrs:PX52LOC_03356 or grc:GI584_08315 or kpn:KPN_pKPN3p05871 or kpnk:BN49_2708 | -
N-Acylsphingosine amidohydrolase | Ceramide + H2O ⇌ Sphingoid + Fatty acid | cytosol | 3.5.1.23 | nfr:ERS450000_03561 | -
Sulfatide sulfohydrolase | Sulfatide + H2O ⇌ Cerebroside + Sulfate + H+ | cytosol | 3.1.6.1, 3.1.6.8 | brx:BH708_16095 or pcay:FRD00_07775 or vir:X953_15095 | -